# DNA replication - Apilactobacillus apisilvae
KEGG pathway aapi03030
Organism: Apilactobacillus apisilvae (Prokaryotes > Bacteria > Bacilli > Apilactobacillus)
Projected from a reference pathway through KEGG orthologs, so not all of it need apply to this organism.
Class: Genetic Information Processing > Replication and repair

Genes:
  MOO46_00390: 3'-5' exonuclease [K02342; EC 2.7.7.7]
  dnaE (MOO46_02265): DNA polymerase III subunit alpha [K02337; EC 2.7.7.7]
  MOO46_02515: PolC-type DNA polymerase III [K03763; EC 2.7.7.7]
  dnaX (MOO46_00145): DNA polymerase III subunit gamma/tau [K02343; EC 2.7.7.7]
  holB (MOO46_00175): DNA polymerase III subunit delta' [K02341; EC 2.7.7.7]
  holA (MOO46_02695): DNA polymerase III subunit delta [K02340; EC 2.7.7.7]
  dnaN (MOO46_05610): DNA polymerase III subunit beta [K02338; EC 2.7.7.7]
  dnaB (MOO46_05390): replicative DNA helicase [K02314; EC 5.6.2.3]
  dnaG (MOO46_02305): DNA primase [K02316; EC 2.7.7.101]
  ssb (MOO46_05410): single-stranded DNA-binding protein [K03111]
  MOO46_02130: ribonuclease HII [K03470; EC 3.1.26.4]
  polA (MOO46_01355): DNA polymerase I [K02335; EC 2.7.7.7]
  ligA (MOO46_03300): NAD-dependent DNA ligase LigA [K01972; EC 6.5.1.2]
